Organism: Glycine max
Source: MapMan bin assignment (PLAZA 5.0)

Methylcrotonoyl-CoA carboxylase heterodimer (4):
LOC100791763, LOC100777651, LOC100804850, MCCA

Hydroxymethylglutaryl-CoA lyase (5):
- LOC100777073 (hydroxymethylglutaryl-CoA lyase, mitochondrial)
- LOC100801507 (hydroxymethylglutaryl-CoA lyase, mitochondrial)
- LOC100791169 (hydroxymethylglutaryl-CoA lyase, mitochondrial)
- LOC100817457 (hydroxymethylglutaryl-CoA lyase, mitochondrial)
- LOC100788349 (hydroxymethylglutaryl-CoA lyase, mitochondrial)

Methylglutaconyl-CoA hydratase (2):
- LOC100306241 (probable enoyl-CoA hydratase 2, mitochondrial)
- LOC100526933 (crotonase/enoyl-coenzyme A hydratase superfamily)

MapMan bin: Amino acid metabolism > degradation > branched-chain amino acid > leucine
Identifier: 4.2.7.5
Parent bin: Amino acid metabolism > degradation > branched-chain amino acid
Child terms with annotated genes: Amino acid metabolism > degradation > branched-chain amino acid > leucine > methylcrotonoyl-CoA carboxylase heterodimer (4); Amino acid metabolism > degradation > branched-chain amino acid > leucine > hydroxymethylglutaryl-CoA lyase (5); Amino acid metabolism > degradation > branched-chain amino acid > leucine > methylglutaconyl-CoA hydratase (2)
